A KEGG organism pathway
Organism: Puntigrus tetrazona (Sumatra barb) (Eukaryotes > Animals > Fishes > Cypriniformes)
The steps and any description are KEGG's general ones. This genome's genes are matched to them by orthology.

Reactions
  Phenylpyruvate <=> L-Phenylalanine. L-Phenylalanine + 2-Oxoglutarate <=> Phenylpyruvate + L-Glutamate (R00694, EC 2.6.1.1, 2.6.1.5). Catalysed by tyrosine aminotransferase: tat (122362641); aspartate aminotransferase, cytoplasmic: got1l1 (122349919), got1 (122356532); aspartate aminotransferase, mitochondrial: got2b (122349648), got2a (122362932).
  Phenylpyruvate => 2-Hydroxyphenylacetate. Phenylpyruvate + Oxygen <=> 2-Hydroxyphenylacetate + CO2 (R01372, EC 1.13.11.27). Catalysed by 4-hydroxyphenylpyruvate dioxygenase: hpda (122332369), hpdb (122350127).
  Phenylacetaldehyde <=> Phenylacetic acid. Phenylacetaldehyde + NAD+ + H2O <=> Phenylacetic acid + NADH + H+ (R02536, EC 1.2.1.5). Catalysed by aldehyde dehydrogenase (NAD(P)+): aldh3b1 (122341251).
  Phenylacetaldehyde <=> Phenylacetic acid. Phenylacetaldehyde + NADP+ + H2O <=> Phenylacetic acid + NADPH + H+ (R02537, EC 1.2.1.5). Catalysed by aldehyde dehydrogenase (NAD(P)+): aldh3b1.
  Phenylpyruvate <=> 2-Hydroxy-3-phenylpropenoate (R01378, EC 5.3.2.1). Catalysed by phenylpyruvate tautomerase: 122357344, mif (122357346).
  L-Phenylalanine => Phenylpyruvate. L-Phenylalanine + H2O + Oxygen <=> Phenylpyruvate + Ammonia + Hydrogen peroxide (R00689, EC 1.4.3.2). Catalysed by L-amino-acid oxidase: il4i1 (122358961).
  L-Phenylalanine => Phenethylamine. L-Phenylalanine <=> Phenethylamine + CO2 (R00699, EC 4.1.1.28). Catalysed by aromatic-L-amino-acid/L-tryptophan decarboxylase: ddc (122359820).
  Phenethylamine <=> Phenylacetaldehyde. Phenethylamine + Oxygen + H2O <=> Phenylacetaldehyde + Ammonia + Hydrogen peroxide (R02613, EC 1.4.3.21, 1.4.3.4). Catalysed by monoamine oxidase: maoa (122351863), si:ch211-127i16.2 (122352833); primary-amine oxidase: aoc2 (122341537).
  L-Phenylalanine => L-Tyrosine. Tetrahydrobiopterin + L-Phenylalanine + Oxygen <=> Dihydrobiopterin + L-Tyrosine + H2O (R01795, EC 1.14.16.1). Catalysed by phenylalanine-4-hydroxylase: pah (122342851).

This pathway is Phenylalanine metabolism - Puntigrus tetrazona (Sumatra barb).
KEGG pathway ptet00360
Class: Metabolism > Amino acid metabolism
